Pyruvate fermentation in Martelella endophytica

Class: Fermentation. Proteins placed by automatic annotation (unreviewed entries).

Sub-pathway: formate from pyruvate
Step 1 of 1: formate C-acetyltransferase (EC 2.3.1.54). Genes: TM49_14375 (A0A0D5LS34)
  formate + acetyl-CoA = pyruvate + CoA [RHEA:11844]
